7,8-dihydroneopterin triphosphate biosynthesis in Chryseobacterium ureilyticum

Class: Cofactor biosynthesis. Proteins placed by automatic annotation (unreviewed entries).

Sub-pathway: 7,8-dihydroneopterin triphosphate from GTP
Step 1 of 1: GTP cyclohydrolase I (EC 3.5.4.16). Genes: folE (SAMN05421786_11587, A0A1N7QS86)
  GTP + H2O = 7,8-dihydroneopterin 3'-triphosphate + formate + H(+) [RHEA:17473]
